Carbohydrate-active enzymes of one genome, by CAZy family (locus or protein name [GenBank protein]).
Glycoside Hydrolases (GH) in 103 proteins; GlycosylTransferases (GT) in 49 proteins; Polysaccharide Lyases (PL) in 5 proteins; Carbohydrate Esterases (CE) in 7 proteins; Carbohydrate-Binding Modules (CBM) in 16 proteins

GH1
  KP727_19590 [UQQ01953.1]
GH2
  KP727_07075 [UQQ03660.1]
  KP727_16195 [UQQ01355.1]
  KP727_17495 [UQQ01583.1]
  KP727_04190 [UQQ03159.1]
GH3
  KP727_12985 [UQQ00806.1]
  KP727_20295 [UQQ02072.1]
  KP727_21775 [UQQ04757.1]
  KP727_06415 [UQQ03546.1]
  KP727_07240 (NagZ) [UQQ03689.1]
  KP727_16200 [UQQ01356.1]
  KP727_07875 [UQQ03809.1]
GH4
  KP727_16225 [UQQ01361.1]
GH5
  KP727_00025 [UQQ02435.1]
  KP727_12970 [UQQ04617.1]
  KP727_00020 [UQQ04427.1]
  KP727_00015 [UQQ02434.1]
  KP727_02130 [UQQ02794.1]
GH5+CBM2
  KP727_03725 [UQQ03071.1]
GH8
  KP727_18560 (BcsZ) [UQQ04706.1]
GH9
  KP727_09340 [UQQ04059.1]
GH10
  KP727_21830 [UQQ02340.1]
  KP727_21845 [UQQ02342.1]
GH12
  KP727_18455 [UQQ01752.1]
GH13
  KP727_02520 (TreY) [UQQ02859.1]
  KP727_08905 [UQQ03987.1]
  KP727_18370 [UQQ01739.1]
  KP727_04595 [UQQ04505.1]
  KP727_00840 (TreS) [UQQ02571.1]
  KP727_08930 [UQQ03991.1]
GH15
  KP727_16920 [UQQ01477.1]
  KP727_21220 [UQQ02240.1]
GH18
  KP727_16185 [UQQ01354.1]
GH19
  KP727_08720 [UQQ03960.1]
  KP727_08880 [UQQ03984.1]
GH20
  KP727_16190 [UQQ04670.1]
GH23
  KP727_04240 [UQQ03168.1]
  KP727_09675 [UQQ04125.1]
GH23+CBM50
  KP727_08170 [UQQ03860.1]
  KP727_05810 [UQQ03444.1]
GH28
  KP727_09955 [UQQ04178.1]
  KP727_03955 [UQQ03115.1]
GH29
  KP727_16180 [UQQ01353.1]
GH29+CBMnc+CBMnc
  KP727_07065 [UQQ04536.1]
GH30
  KP727_06365 [UQQ03537.1]
GH31
  KP727_13080 [UQQ00823.1]
GH33
  KP727_16350 [UQQ01377.1]
GH35
  KP727_16240 [UQQ01364.1]
  KP727_13085 [UQQ00824.1]
  KP727_16210 [UQQ01358.1]
  KP727_09215 [UQQ04039.1]
GH37
  KP727_03685 (TreA) [UQQ03064.1]
GH39
  KP727_21110 [UQQ02219.1]
GH43
  KP727_09250 [UQQ04044.1]
  KP727_21865 [UQQ02346.1]
  KP727_03680 (fragment) [UQQ03063.1]
GH43+CBM91
  KP727_21770 [UQQ02333.1]
  KP727_00915 [UQQ02583.1]
  KP727_06915 [UQQ04533.1]
  KP727_21560 [UQQ02298.1]
GH51
  KP727_06990 [UQQ03644.1]
GH53
  KP727_07080 [UQQ03661.1]
  KP727_03410 [UQQ03016.1]
GH67
  KP727_21755 [UQQ04756.1]
GH73
  KP727_12120 (FlgJ) [UQQ00655.1]
GH74
  KP727_13095 [UQQ00826.1]
GH77
  KP727_02515 [UQQ02858.1]
GH84
  KP727_20620 [UQQ02128.1]
GH89
  KP727_04195 [UQQ03160.1]
GH92
  KP727_06380 [UQQ03540.1]
  KP727_00305 [UQQ02483.1]
  KP727_18270 [UQQ01722.1]
  KP727_16235 [UQQ01363.1]
GH94
  KP727_21615 [UQQ04752.1]
GH95
  KP727_13075 [UQQ00822.1]
GH97
  KP727_17500 [UQQ01584.1]
  KP727_08915 [UQQ03989.1]
GH103
  KP727_03960 (MltB) [UQQ03116.1]
  KP727_22050 [UQQ02374.1]
GH108
  KP727_14100 [UQQ00994.1]
GH113
  KP727_18590 [UQQ01776.1]
GH121
  KP727_09245 [UQQ04569.1]
GH125
  KP727_16230 [UQQ01362.1]
GH144
  KP727_10250 [UQQ04231.1]
GH146
  KP727_09285 [UQQ04050.1]
  KP727_09270 [UQQ04047.1]
GH186
  KP727_21985 [UQQ02367.1]
GHnc
  KP727_11105 [UQQ04375.1]
  KP727_02945 [UQQ04480.1]
  KP727_17205 [UQQ01528.1]
  KP727_08840 [UQQ04556.1]
  KP727_06040 (MltG) [UQQ03484.1]
  KP727_03965 [UQQ03117.1]
GHnc+GH13
  KP727_00835 [UQQ02570.1]
GT1
  KP727_20555 [UQQ02116.1]
  KP727_09080 [UQQ04016.1]
GT2
  KP727_18570 (BcsA) [UQQ01772.1]
  KP727_12895 (PgaC) [UQQ00790.1]
  KP727_19970 [UQQ02015.1]
  KP727_20495 [UQQ02106.1]
  KP727_16060 [UQQ04667.1]
  KP727_05980 [UQQ03473.1]
  KP727_13490 [UQQ00894.1]
  KP727_18600 [UQQ01778.1]
  KP727_03745 (MdoH) [UQQ03075.1]
  KP727_19480 [UQQ04720.1]
  KP727_18610 [UQQ01780.1]
  KP727_09070 [UQQ04014.1]
  KP727_21250 [UQQ02245.1]
GT2+GT2
  KP727_12225 [UQQ00676.1]
GT2+GTnc
  KP727_16460 [UQQ01397.1]
GT4
  KP727_13460 [UQQ00888.1]
  KP727_18260 [UQQ01720.1]
  KP727_09015 [UQQ04004.1]
  KP727_13455 [UQQ00887.1]
  KP727_05680 [UQQ03427.1]
  KP727_07175 [UQQ03677.1]
GT5
  KP727_02500 (GlgA) [UQQ02855.1]
GT9
  KP727_05850 [UQQ03450.1]
GT19
  KP727_07660 (LpxB) [UQQ04542.1]
GT20
  KP727_16925 (OtsA) [UQQ01478.1]
GT25
  KP727_01190 [UQQ02634.1]
GT26
  KP727_09040 [UQQ04009.1]
GT28
  KP727_04500 (MurG) [UQQ03210.1]
GT30
  KP727_18245 (WaaA) [UQQ01717.1]
GT32
  KP727_09365 [UQQ04064.1]
GT41
  KP727_05205 [UQQ03345.1]
GT51
  KP727_16065 (MtgA) [UQQ01332.1]
  KP727_16455 (MrcB) [UQQ01396.1]
  KP727_06135 (PbpC) [UQQ04520.1]
  KP727_17840 [UQQ01643.1]
GT70
  KP727_09030 [UQQ04007.1]
GT84+GH189+GH94
  KP727_22355 [UQQ04769.1]
GT94
  KP727_09020 [UQQ04005.1]
GT119
  KP727_04495 (FtsW) [UQQ03209.1]
  KP727_03950 (RodA) [UQQ03114.1]
GT121
  KP727_19975 [UQQ02016.1]
  KP727_18255 [UQQ01719.1]
GT138
  KP727_18425 [UQQ04703.1]
GTnc
  KP727_04335 [UQQ03182.1]
  KP727_18635 [UQQ01785.1]
  KP727_11685 [UQQ00579.1]
PL1
  KP727_15850 [UQQ01295.1]
  KP727_09965 [UQQ04179.1]
PL3
  KP727_02835 [UQQ02914.1]
PL6
  KP727_06445 [UQQ04524.1]
PL17
  KP727_06440 [UQQ03551.1]
CE4
  KP727_01775 (PuuE) [UQQ02740.1]
CE4+GH153
  KP727_12890 (PgaB) [UQQ00789.1]
CE9
  KP727_04225 (NagA) [UQQ03165.1]
CE11
  KP727_04530 (LpxC) [UQQ03216.1]
CE12
  KP727_00940 [UQQ02588.1]
CE20
  KP727_13090 [UQQ00825.1]
  KP727_21760 [UQQ02331.1]
CBM48+GH13
  KP727_02530 (GlgX) [UQQ02861.1]
  KP727_00845 (GlgB) [UQQ04444.1]
  KP727_02510 (TreZ) [UQQ02857.1]
  KP727_17055 (GlgX) [UQQ01500.1]
  KP727_02505 [UQQ02856.1]
CBM50
  KP727_20170 [UQQ02051.1]
  KP727_13310 [UQQ00861.1]
  KP727_20000 [UQQ02021.1]

The entry described above is Xanthomonas arboricola pv. juglandis IVIA 1317.